Organism: Pseudomonas fluorescens SBW25
Source: PFLU216595Cyc 22.5 (computationally predicted pathway/genome database)

Steps:
1. 3-phospho-D-glycerate + NAD+ => H+ + 3-phospho-hydroxypyruvate + NADH (EC 1.1.1.95)
   enzyme: D-3-phosphoglycerate dehydrogenase, encoded by PFLU_RS28695
   enzyme: 3-phosphoglycerate dehydrogenase, encoded by PFLU_RS11335
2. L-glutamate + 3-phospho-hydroxypyruvate => 3-phospho-L-serine + 2-oxoglutarate (EC 2.6.1.52)
   enzyme: 3-phosphoserine/phosphohydroxythreonine aminotransferase, encoded by PFLU_RS08090
3. 3-phospho-L-serine + H2O => L-serine + phosphate (EC 3.1.3.3)
   enzyme: phosphoserine phosphatase, encoded by PFLU_RS28655
   enzyme: bifunctional phosphoserine phosphatase/homoserine phosphotransferase ThrH, encoded by PFLU_RS22735
   enzyme: phosphoserine phosphatase SerB, encoded by serB (PFLU_RS02490)
4. L-serine + a tetrahydrofolate <=> glycine + a 5,10-methylenetetrahydrofolate + H2O (EC 2.1.2.1)
   enzyme: serine hydroxymethyltransferase, encoded by glyA (PFLU_RS27825), glyA (PFLU_RS26195)

Genes (7): PFLU_RS28695, PFLU_RS11335, PFLU_RS08090, PFLU_RS28655, PFLU_RS22735, serB, glyA

This is the pathway superpathway of L-serine and glycine biosynthesis I

Identifier: SER-GLYSYN-PWY
Pathway class: Amino Acid Biosynthesis
Sub-pathways: L-serine biosynthesis; glycine biosynthesis I
Evidence: computational
